AGORA2 Carnobacterium maltaricum ATCC 35586: CoA synthesis
Organism: Carnobacterium maltaricum ATCC 35586
8 reactions and 6 genes.
Reactions are grouped by the subsystem they have in other AGORA2 strains.

- apoprotein + CoA → acyl carrier protein + H+ + adenosine 3,5-bismonophosphate(4-) in the cytoplasm. acyl-carrier protein synthase (EC 2.7.8.7), encoded by KQG_RS0112240.
- 2-Dehydropantoate + H+ + NADPH ⇌ NADP+ + (R)-Pantoate in the cytoplasm. 2 dehydropantoate 2 reductase (EC 1.1.1.169), encoded by KQG_RS0108575.
- ATP + (R)-Pantothenate → D-4-Phosphopantothenate + ADP + H+ in the cytoplasm. Pantothenate Kinase (EC 2.7.1.33), encoded by KQG_RS0105440.
- D-4-Phosphopantothenate + ATP + L-cysteine → N-((R)-4-Phosphopantothenoyl)-L-cysteine + AMP + H+ + Diphosphate in the cytoplasm. Phosphopantothenate-Cysteine Ligase (EC 6.3.2.-, 6.3.2.5), encoded by KQG_RS0100260.
- N-((R)-4-Phosphopantothenoyl)-L-cysteine + H+ → CO2 + Pantetheine 4-phosphate in the cytoplasm. Phosphopantothenoylcysteine Decarboxylase (EC 4.1.1.36), encoded by KQG_RS0100260 and KQG_RS0100260.
- ATP + H+ + Pantetheine 4-phosphate → Dephospho-CoA + Diphosphate in the cytoplasm. Phosphopantetheine Adenylyltransferase (Ec 2.7.7.3), encoded by KQG_RS0117130.
- ATP + Dephospho-CoA → ADP + CoA + H+ in the cytoplasm. Dephospho Coenzyme A Kinase (EC 2.7.1.24), encoded by KQG_RS0113010.
- D-4-Phosphopantothenate + CTP + L-cysteine → N-((R)-4-Phosphopantothenoyl)-L-cysteine + CMP + H+ + Diphosphate in the cytoplasm. (R)-4-Phosphopantothenate:L-Cysteine Ligase Ec:6.3.2.5, encoded by KQG_RS0100260.

Genes: KQG_RS0112240, KQG_RS0113010, KQG_RS0108575, KQG_RS0105440, KQG_RS0100260, KQG_RS0117130